# RNA processing > pre-mRNA splicing > spliceosome-associated non-snRNP MOS4-associated complex (MAC) > associated components > component SKIP/MAC6

Organism: Medicago truncatula
Source: MapMan bin assignment (PLAZA 5.0)

Genes assigned to this bin (3):
- Medtr2g005905
- Medtr2g030450
- Medtr7g109770

Identifier: 16.2.5.2.2
Parent bin: RNA processing > pre-mRNA splicing > spliceosome-associated non-snRNP MOS4-associated complex (MAC) > associated components
